Proline degradation in Pararhizobium T808

Genome GCF_029277445.1 (Alphaproteobacteria); 2 of 2 orthologous groups present.

- AdhE, Succinate-semialdehyde dehydrogenase (COG1012; EC 1.2.1.16): PYR65_RS01650 (WP_276120935.1, 484 aa), PYR65_RS02240 (WP_276119736.1, 483 aa), PYR65_RS02470 (WP_276119775.1, 510 aa), PYR65_RS03690 (WP_276119939.1, 492 aa), PYR65_RS07650 (WP_276120533.1, 503 aa), PYR65_RS07725 (WP_276120543.1, 477 aa), PYR65_RS08385 (WP_276120634.1, 477 aa), PYR65_RS08995 (WP_276120725.1, 502 aa), PYR65_RS09700 (WP_276120821.1, 475 aa), PYR65_RS09910 (WP_276120846.1, 459 aa), PYR65_RS17310 (WP_276118870.1, 487 aa), PYR65_RS18755 (WP_276119070.1, 498 aa), PYR65_RS22285 (WP_276121628.1, 498 aa), PYR65_RS23070 (WP_276121743.1, 483 aa), PYR65_RS23860 (WP_276121239.1, 488 aa), PYR65_RS24140 (WP_276121807.1, 504 aa), PYR65_RS25200 (WP_276121456.1, 505 aa), PYR65_RS26395 (WP_276122274.1, 474 aa), PYR65_RS28895 (WP_276122509.1, 495 aa), PYR65_RS29190 (WP_276122384.1, 475 aa), PYR65_RS29315 (WP_276122405.1, 509 aa), PYR65_RS29325 (WP_276122407.1, 491 aa)
  (1) succinate semialdehyde + NADP(+) + H2O = succinate + NADPH + 2 H(+). (2) succinate semialdehyde + NAD(+) + H2O = succinate + NADH + 2 H(+)
- PutA, Proline dehydrogenase (COG0506; EC 1.5.5.2): PYR65_RS20320 (WP_276119278.1, 1230 aa)
  L-proline + a quinone = (S)-1-pyrroline-5-carboxylate + a quinol + H(+)
